# Solute transport > channels > mechanosensitive cation channel (MCA)

Organism: Populus trichocarpa
Source: MapMan bin assignment (PLAZA 5.0)

Genes assigned to this bin (2):
- LOC18099153 (protein MID1-COMPLEMENTING ACTIVITY 1)
- LOC7464625 (cell number regulator 13)

Identifier: 24.3.6
Parent bin: Solute transport > channels
